Amino acid metabolism > biosynthesis > aspartate family > aspartate-derived amino acids > homoserine kinase
Elaeis guineensis, MapMan bin assignment (PLAZA 5.0)

Identifier: 4.1.2.2.5
Parent bin: Amino acid metabolism > biosynthesis > aspartate family > aspartate-derived amino acids

Genes assigned to this bin (2):
- p5.00_sc00014_p0239
- p5.00_sc00017_p0029
